2'-deoxymugineic acid phytosiderophore biosynthesis

Organism: Sphagnum fallax
Source: SfallaxCyc enzyme list, placed on PMN pathways by enzyme name (computationally predicted pathway/genome database)

Reaction steps:
1. ATP + L-methionine + H2O => S-adenosyl-L-methionine + phosphate + diphosphate (EC 2.5.1.6; S-ADENMETSYN-RXN)
   enzyme: methionine adenosyltransferase, encoded by Sphfalx05G130800, Sphfalx06G109000, Sphfalx01G154000, Sphfalx08G073900, Sphfalx12G081700, Sphfalx05G074800
2. S-adenosyl-L-methionine => 3 H+ + L-nicotianamine + 3 S-methyl-5'-thioadenosine (EC 2.5.1.43; 2.5.1.43-RXN)
   no enzyme is linked to this step in the database
3. L-nicotianamine + 2-oxoglutarate <=> L-glutamate + 3''-deamino-3''-oxonicotianamine (EC 2.6.1.80; 2.6.1.80-RXN)
   no enzyme is linked to this step in the database
4. 3''-deamino-3''-oxonicotianamine + NAD(P)H + H+ => 2'-deoxymugineate + NAD(P)+ (EC 1.1.1.285; 1.1.1.285-RXN)
   no enzyme is linked to this step in the database

Genes (6): Sphfalx05G130800, Sphfalx06G109000, Sphfalx01G154000, Sphfalx08G073900, Sphfalx12G081700, Sphfalx05G074800

Identifier: PWY-5912
Synonyms: DMA biosynthesis; Fe acquisition; iron acquisition; strategy II Fe-acquisition
Pathway class: Siderophore and Metallophore Biosynthesis
Linked pathways: 2'-deoxymugineate -> iron reduction and absorption -> Fe(III)-phytosiderophore transport -> hydroxylated mugineic acid phytosiderophore biosynthesis
Expected taxonomic range: Poaceae
Expected taxonomic range: Poaceae
References: PMID 16926158, 18034312, 15781441, 17951455, 11346963

Summary (from the reference record of this pathway):
Higher plants display different mechanisms of iron absorption the dicots and non-grass monocots extrude both protons and reducing substances from the roots and increase ferric reductases activity in the root plasma membrane in response to Fe deficiency referred to as Strategy I or iron reduction and absorption. The graminaceous monocots or Strategy II plants solubilize Fe by secreting phytosiderophores or mugineate's as seen in Fe(III)-phytosiderophore transport. The uptake is said to be facilitated by a putative transporter for the phytosiderophore-ferric Fe(III)-PS complex without a reduction process. The secreted mugineate's solubilize Fe3+ in the rhizosphere and is reabsorbed as Fe(III)-MA complex into the root plasma membrane [PMID 15781441]. Among the grasses rice is the least efficient in Fe uptake and is prone to Fe deficiency. A mutant isolated with a defective nicotianamine transferase 1 NAAT enzyme exhibited higher Fe accumulation, it is shown that the interruption of MA biosynthesis increases the plant's potential to trigger latent Fe-accumulation systems in rice [PMID 17951455]. NAS and NAATactivities have to increase for a corresponding increase in the secretion of MA's in Fe-deficient plants. Metabolic engineering of these enzymes in Fe-deficient crops is a desired goal in agricultural biotechnology. Hordeum vulgare is resistant to Fe deficiency and most of the genes and corresponding enzymes of mugineate biosynthetic pathway have been isolated and characterized [PMID 11346963]. All these enzymes are expressed in roots of Fe-deficient plants.
